Heme O biosynthesis in Mesobacillus selenatarsenatis SF-1

Class: Porphyrin-containing compound metabolism. Proteins placed by automatic annotation (unreviewed entries).

Sub-pathway: heme O from protoheme
Step 1 of 1: heme o synthase (EC 2.5.1.141). Genes: ctaB (SAMD00020551_1868, A0A0A8X3V7)
  heme b + (2E,6E)-farnesyl diphosphate + H2O = Fe(II)-heme o + diphosphate [RHEA:28070]
